Pathway: Phototransduction - fly - Bombus bifarius (two-form bumblebee)
KEGG pathway bbif04745
Organism: Bombus bifarius (two-form bumblebee) (Eukaryotes > Animals > Insects > Hymenoptera)
Derived from the reference map by orthology, which does not show that the pathway is active here.
Class: Organismal Systems > Sensory system

[Interactions and regulation (reference wiring, genes placed by orthology)]
- 117209813 [CALM]/117210138 [CALM]/117216555 [CALM] binds ninaC/117208526 [MYO3].
- ninaC/117208526 [MYO3] binds Arp1 group (Arp1, 117207033 [ACTB_G1], 117207034 [ACTB_G1], 117207035 [ACTB_G1], 117212641 [ACTB_G1]).
- Arr2 binds ninaC/117208526 [MYO3].
- Galphaq/Gbeta76C/Ggamma30A activates Plc21C/117204741 [PLCB]/117210465 [PLCB].
- Plc21C/117204741 [PLCB]/117210465 [PLCB] activates Diacylglycerol and D-myo-Inositol 1,4,5-trisphosphate.
- Diacylglycerol activates Pkc53E.
- Pkc53E activates Trpgamma/trp/117205753 [TRPC4] by phosphorylation.
- D-myo-Inositol 1,4,5-trisphosphate activates Itpr.
- CaMKII inhibits Arr2 by phosphorylation.
- Arachidonate activates Trpgamma/trp/117205753 [TRPC4].
- Calcium cation activates Pkc53E.
- Calcium cation binds 117209813 [CALM]/117210138 [CALM]/117216555 [CALM].
- Arr2 changes state to Arr2.
- Calcium cation acts indirectly on Trpgamma/trp/117205753 [TRPC4].

[Genes]
- Gprk1 (117207879): G protein-coupled receptor kinase 1 [K00910; EC 2.7.11.15]
- 117209813: calmodulin-like protein 4 [K02183]
- 117210138: calmodulin [K02183]
- 117216555: calmodulin-beta-like isoform X1 [K02183]
- Pkc53E (117214064): protein kinase C, brain isozyme isoform X1 [K02677; EC 2.7.11.13]
- CaMKII (117207356): calcium/calmodulin-dependent protein kinase type II alpha chain isoform X1 [K04515; EC 2.7.11.17]
- Ggamma30A (117217103): guanine nucleotide-binding protein subunit gamma-e [K04547]
- Galphaq (117214932): guanine nucleotide-binding protein G(q) subunit alpha isoform X1 [K04634]
- Itpr (117206478): inositol 1,4,5-trisphosphate receptor isoform X1 [K04958]
- 117205753: short transient receptor potential channel 4-like [K04967]
- Trpgamma (117206755): transient receptor potential-gamma protein isoform X1 [K04967]
- trp (117211153): transient receptor potential protein [K04967]
- 117207033: actin, clone 205-like [K05692]
- 117207034: actin, clone 205-like [K05692]
- 117207035: actin, muscle [K05692]
- Arp1 (117210151): actin-5C [K05692]
- 117212641: actin, clone 403-like [K05692]
- 117204741: 1-phosphatidylinositol 4,5-bisphosphate phosphodiesterase-like isoform X1 [K05858; EC 3.1.4.11]
- 117210465: 1-phosphatidylinositol 4,5-bisphosphate phosphodiesterase-like [K05858; EC 3.1.4.11]
- Plc21C (117212317): 1-phosphatidylinositol 4,5-bisphosphate phosphodiesterase classes I and II isoform X1 [K05858; EC 3.1.4.11]
- Gbeta76C (117217003): guanine nucleotide-binding protein subunit beta-2 [K07972]
- 117208526: myosin-IIIb-like isoform X1 [K08834; EC 2.7.11.1]
- ninaC (117211501): neither inactivation nor afterpotential protein C isoform X1 [K08834; EC 2.7.11.1]
- trpl (117210531): transient-receptor-potential-like protein [K13803]
- Arr2 (117209582): arrestin-2 [K13805]
- inaE (117210085): sn1-specific diacylglycerol lipase alpha isoform X1 [K13806; EC 3.1.1.116]
- 117210424: sn1-specific diacylglycerol lipase beta-like isoform X1 [K13806; EC 3.1.1.116]
